DTTP biosynthesis in Tenacibaculum gallaicum

Class: Pyrimidine metabolism. Proteins placed by automatic annotation (unreviewed entries).

Member: thymidylate synthase (EC 2.1.1.45). Genes: thyA (C7448_10838, A0A3E0HIY7)
  dUMP + (6R)-5,10-methylene-5,6,7,8-tetrahydrofolate = 7,8-dihydrofolate + dTMP [RHEA:12104]
